Protein processing in endoplasmic reticulum - Halorussus gelatinilyticus
KEGG pathway haxz04141
Organism: Halorussus gelatinilyticus (Prokaryotes > Archaea > Methanobacteriota > Halorussus)
Derived from the reference map by orthology, which does not show that the pathway is active here.
Class: Genetic Information Processing > Folding, sorting and degradation

The endoplasmic reticulum (ER) is a subcellular organelle where proteins are folded with the help of lumenal chaperones. Newly synthesized peptides enter the ER via the sec61 pore and are glycosylated. Correctly folded proteins are packaged into transport vesicles that shuttle them to the Golgi complex. Misfolded proteins are retained within the ER lumen in complex with molecular chaperones. Proteins that are terminally misfolded bind to BiP and are directed toward degradation through the proteasome in a process called ER-associated degradation (ERAD). Accumulation of misfolded proteins in the ER causes ER stress and activates a signaling pathway called the unfolded protein response (UPR). In certain severe situations, however, the protective mechanisms activated by the UPR are not sufficient to restore normal ER function and cells die by apoptosis.

Genes
- M0R88_11540: protein translocase SEC61 complex subunit gamma [K07342]
- M0R88_04050: hypothetical protein [K07151; EC 2.4.99.18]
- M0R88_01130: CDC48 family AAA ATPase [K13525]
- M0R88_02155: CDC48 family AAA ATPase [K13525]
- M0R88_15510: CDC48 family AAA ATPase [K13525]
- M0R88_06995: Hsp20/alpha crystallin family protein [K13993]
- M0R88_09280: Hsp20/alpha crystallin family protein [K13993]
- M0R88_17370: Hsp20/alpha crystallin family protein [K13993]
- M0R88_12380: translation initiation factor IF-2 subunit alpha [K03237]
